# Lipid metabolism > lipid degradation > sphingolipid degradation > ceramidase activities

Organism: Oryza sativa Kitaake
Source: MapMan bin assignment (PLAZA 5.0)

Lipid metabolism > lipid degradation > sphingolipid degradation > ceramidase activities > neutral ceramidase (NCER) (1):
- OsKitaake01g248100

Lipid metabolism > lipid degradation > sphingolipid degradation > ceramidase activities > alkaline ceramidase (ACER) (1):
OsKitaake03g302400

Identifier: 5.7.5.2
Parent bin: Lipid metabolism > lipid degradation > sphingolipid degradation
Child terms with annotated genes: Lipid metabolism > lipid degradation > sphingolipid degradation > ceramidase activities > neutral ceramidase (NCER) (1); Lipid metabolism > lipid degradation > sphingolipid degradation > ceramidase activities > alkaline ceramidase (ACER) (1)
